Cell Envelope Biosynthesis in Nocardia jiangxiensis NBRC 101359
Subsystem of EMBL GEMs Nocardia jiangxiensis NBRC 101359, a genome-scale metabolic model of Nocardia jiangxiensis NBRC 101359. It holds 117 reactions and 56 genes.
The model file names no subsystems; reactions are grouped by the subsystem or pathway that their identifiers have in BiGG, VMH, KEGG or MetaCyc, so a group may be only a fragment of its pathway.

1. 3-oxoacyl-[acyl-carrier-protein] reductase (n-C4:0) (3OAR40), EC 1.1.1.100
   Acetoacetyl-ACP + H+ + NADPH ⇌ (3R)-3-Hydroxyacyl-[acyl-carrier protein] + NADP+  (cytosol)
   Genes: WP_040825246.1 or WP_040825579.1 or WP_040828267.1 or WP_040829724.1 or WP_083896163.1

2. 3-hydroxyacyl-[acyl-carrier-protein] dehydratase (n-C4:0) (3HAD40), EC 4.2.1.58
   (3R)-3-Hydroxyacyl-[acyl-carrier protein] → But-2-enoyl-[acyl-carrier protein] + H2O  (cytosol)
   Genes: WP_051194652.1

3. Enoyl-[acyl-carrier-protein] reductase (NADH) (n-C4:0) (EAR40x), EC 2.3.1.-
   But-2-enoyl-[acyl-carrier protein] + H+ + NADH → Butyryl-ACP (n-C4:0ACP) + NAD+  (cytosol)
   Genes: WP_040829376.1

4. 3-oxoacyl-[acyl-carrier-protein] synthase (n-C6:0) (3OAS60), EC 2.3.1.86
   Butyryl-ACP (n-C4:0ACP) + H+ + Malonyl-[acyl-carrier protein] → 3-Oxohexanoyl-[acyl-carrier protein] + Acyl carrier protein + CO2  (cytosol)
   Genes: WP_040821360.1 or WP_040829122.1 or WP_040832616.1

5. 3-oxoacyl-[acyl-carrier-protein] reductase (n-C6:0) (3OAR60), EC 2.3.1.86
   3-Oxohexanoyl-[acyl-carrier protein] + H+ + NADPH ⇌ (R)-3-Hydroxyhexanoyl-[acyl-carrier protein] + NADP+  (cytosol)
   Genes: WP_040825246.1 or WP_040825579.1 or WP_040828267.1 or WP_040829724.1 or WP_083896163.1

6. 3-hydroxyacyl-[acyl-carrier-protein] dehydratase (n-C6:0) (3HAD60), EC 4.2.1.59
   (R)-3-Hydroxyhexanoyl-[acyl-carrier protein] → H2O + Trans-Hex-2-enoyl-[acyl-carrier protein]  (cytosol)
   Genes: WP_051194652.1

7. Enoyl-[acyl-carrier-protein] reductase (NADH) (n-C6:0) (EAR60x), EC 2.3.1.-
   H+ + NADH + Trans-Hex-2-enoyl-[acyl-carrier protein] → Hexanoyl-ACP (n-C6:0ACP) + NAD+  (cytosol)
   Genes: WP_040829376.1

8. 3-oxoacyl-[acyl-carrier-protein] synthase (n-C8:0) (3OAS80), EC 2.3.1.86
   H+ + Hexanoyl-ACP (n-C6:0ACP) + Malonyl-[acyl-carrier protein] → 3-Oxooctanoyl-[acyl-carrier protein] + Acyl carrier protein + CO2  (cytosol)
   Genes: WP_040821360.1 or WP_040829122.1 or WP_040832616.1

9. 3-oxoacyl-[acyl-carrier-protein] reductase (n-C8:0) (3OAR80), EC 2.3.1.86
   3-Oxooctanoyl-[acyl-carrier protein] + H+ + NADPH ⇌ (R)-3-Hydroxyoctanoyl-[acyl-carrier protein] + NADP+  (cytosol)
   Genes: WP_040825246.1 or WP_040825579.1 or WP_040828267.1 or WP_040829724.1 or WP_083896163.1

10. 3-hydroxyacyl-[acyl-carrier-protein] dehydratase (n-C8:0) (3HAD80), EC 4.2.1.59
   (R)-3-Hydroxyoctanoyl-[acyl-carrier protein] → H2O + Trans-Oct-2-enoyl-[acyl-carrier protein]  (cytosol)
   Genes: WP_051194652.1

11. Enoyl-[acyl-carrier-protein] reductase (NADH) (n-C8:0) (EAR80x), EC 2.3.1.-
   H+ + NADH + Trans-Oct-2-enoyl-[acyl-carrier protein] → NAD+ + Octanoyl-ACP (n-C8:0ACP)  (cytosol)
   Genes: WP_040829376.1

12. 3-oxoacyl-[acyl-carrier-protein] synthase (n-C10:0) (3OAS100), EC 2.3.1.86
   H+ + Malonyl-[acyl-carrier protein] + Octanoyl-ACP (n-C8:0ACP) → 3-Oxodecanoyl-[acyl-carrier protein] + Acyl carrier protein + CO2  (cytosol)
   Genes: WP_040821360.1 or WP_040829122.1 or WP_040832616.1

13. 3-oxoacyl-[acyl-carrier-protein] reductase (n-C10:0) (3OAR100), EC 2.3.1.86
   3-Oxodecanoyl-[acyl-carrier protein] + H+ + NADPH ⇌ (R)-3-Hydroxydecanoyl-[acyl-carrier protein] + NADP+  (cytosol)
   Genes: WP_040825246.1 or WP_040825579.1 or WP_040828267.1 or WP_040829724.1 or WP_083896163.1

14. 3-hydroxyacyl-[acyl-carrier-protein] dehydratase (n-C10:0) (3HAD100), EC 4.2.1.59
   (R)-3-Hydroxydecanoyl-[acyl-carrier protein] → H2O + Trans-Dec-2-enoyl-[acyl-carrier protein]  (cytosol)
   Genes: WP_051194652.1

15. Enoyl-[acyl-carrier-protein] reductase (NADH) (n-C10:0) (EAR100x), EC 2.3.1.-
   H+ + NADH + Trans-Dec-2-enoyl-[acyl-carrier protein] → Decanoyl-ACP (n-C10:0ACP) + NAD+  (cytosol)
   Genes: WP_040829376.1

16. 3-oxoacyl-[acyl-carrier-protein] synthase (n-C12:0) (3OAS120), EC 2.3.1.86
   Decanoyl-ACP (n-C10:0ACP) + H+ + Malonyl-[acyl-carrier protein] → 3-Oxododecanoyl-[acyl-carrier protein] + Acyl carrier protein + CO2  (cytosol)
   Genes: WP_040821360.1 or WP_040829122.1 or WP_040832616.1

17. 3-oxoacyl-[acyl-carrier-protein] reductase (n-C12:0) (3OAR120), EC 2.3.1.86
   3-Oxododecanoyl-[acyl-carrier protein] + H+ + NADPH ⇌ (R)-3-Hydroxydodecanoyl-[acyl-carrier protein] + NADP+  (cytosol)
   Genes: WP_040825246.1 or WP_040825579.1 or WP_040828267.1 or WP_040829724.1 or WP_083896163.1

18. 3-hydroxyacyl-[acyl-carrier-protein] dehydratase (n-C12:0) (3HAD120), EC 4.2.1.59
   (R)-3-Hydroxydodecanoyl-[acyl-carrier protein] → H2O + Trans-Dodec-2-enoyl-[acyl-carrier protein]  (cytosol)
   Genes: WP_051194652.1

19. Enoyl-[acyl-carrier-protein] reductase (NADH) (n-C12:0) (EAR120x), EC 2.3.1.-
   H+ + NADH + Trans-Dodec-2-enoyl-[acyl-carrier protein] → Dodecanoyl-ACP (n-C12:0ACP) + NAD+  (cytosol)
   Genes: WP_040829376.1

20. 3-oxoacyl-[acyl-carrier-protein] synthase (n-C14:0) (3OAS140), EC 2.3.1.86
   Dodecanoyl-ACP (n-C12:0ACP) + H+ + Malonyl-[acyl-carrier protein] → 3-Oxotetradecanoyl-[acyl-carrier protein] + Acyl carrier protein + CO2  (cytosol)
   Genes: WP_040821360.1 or WP_040829122.1 or WP_040832616.1

21. 3-oxoacyl-[acyl-carrier-protein] reductase (n-C14:0) (3OAR140), EC 2.3.1.86
   3-Oxotetradecanoyl-[acyl-carrier protein] + H+ + NADPH ⇌ (R)-3-Hydroxytetradecanoyl-[acyl-carrier protein] + NADP+  (cytosol)
   Genes: WP_040825246.1 or WP_040825579.1 or WP_040828267.1 or WP_040829724.1 or WP_083896163.1

22. 3-hydroxyacyl-[acyl-carrier-protein] dehydratase (n-C14:0) (3HAD140), EC 4.2.1.59
   (R)-3-Hydroxytetradecanoyl-[acyl-carrier protein] → H2O + Trans-Tetradec-2-enoyl-[acyl-carrier protein]  (cytosol)
   Genes: WP_051194652.1

23. Enoyl-[acyl-carrier-protein] reductase (NADH) (n-C14:0) (EAR140x), EC 2.3.1.-
   H+ + NADH + Trans-Tetradec-2-enoyl-[acyl-carrier protein] → Myristoyl-ACP (n-C14:0ACP) + NAD+  (cytosol)
   Genes: WP_040829376.1

24. 3-oxoacyl-[acyl-carrier-protein] synthase (n-C16:0) (3OAS160), EC 2.3.1.86
   H+ + Malonyl-[acyl-carrier protein] + Myristoyl-ACP (n-C14:0ACP) → 3-Oxohexadecanoyl-[acyl-carrier protein] + Acyl carrier protein + CO2  (cytosol)
   Genes: WP_040821360.1 or WP_040829122.1 or WP_040832616.1

25. 3-oxoacyl-[acyl-carrier-protein] reductase (n-C16:0) (3OAR160), EC 2.3.1.86
   3-Oxohexadecanoyl-[acyl-carrier protein] + H+ + NADPH ⇌ R-3-hydroxypalmitoyl-[acyl-carrier protein] + NADP+  (cytosol)
   Genes: WP_040825246.1 or WP_040825579.1 or WP_040828267.1 or WP_040829724.1 or WP_083896163.1

26. 3-hydroxyacyl-[acyl-carrier-protein] dehydratase (n-C16:0) (3HAD160), EC 4.2.1.59
   R-3-hydroxypalmitoyl-[acyl-carrier protein] → H2O + Trans-Hexadec-2-enoyl-[acyl-carrier protein]  (cytosol)
   Genes: WP_051194652.1

27. Enoyl-[acyl-carrier-protein] reductase (NADH) (n-C16:0) (EAR160x), EC 1.3.1.9
   H+ + NADH + Trans-Hexadec-2-enoyl-[acyl-carrier protein] → NAD+ + Palmitoyl-ACP (n-C16:0ACP)  (cytosol)
   Genes: WP_040829376.1

28. 3-oxoacyl-[acyl-carrier-protein] synthase (n-C18:0) (3OAS180), EC 2.3.1.41
   H+ + Malonyl-[acyl-carrier protein] + Palmitoyl-ACP (n-C16:0ACP) → 3-Oxooctadecanoyl-[acyl-carrier protein] + Acyl carrier protein + CO2  (cytosol)
   Genes: WP_040829122.1 or WP_040832616.1

29. 3-oxoacyl-[acyl-carrier-protein] reductase (n-C18:0) (3OAR180), EC 1.1.1.100
   3-Oxooctadecanoyl-[acyl-carrier protein] + H+ + NADPH ⇌ (R)-3-Hydroxyoctadecanoyl-[acyl-carrier protein] + NADP+  (cytosol)
   Genes: WP_040825246.1 or WP_040825579.1 or WP_040828267.1 or WP_040829724.1 or WP_083896163.1

30. 3-hydroxyacyl-[acyl-carrier-protein] dehydratase (n-C18:0) (3HAD180), EC 4.2.1.61
   (R)-3-Hydroxyoctadecanoyl-[acyl-carrier protein] → H2O + Trans-octadec-2-enoyl-[acyl-carrier protein]  (cytosol)
   Genes: WP_051194652.1

31. Enoyl-[acyl-carrier-protein] reductase (NADH) (n-C18:0) (EAR180x), EC 1.3.1.9
   H+ + NADH + Trans-octadec-2-enoyl-[acyl-carrier protein] → NAD+ + Octadecanoyl-ACP (n-C18:0ACP)  (cytosol)
   Genes: WP_040829376.1

32. Acyl-[acyl-carrier-protein] synthetase (n-C14:0) (AACPS1), EC 6.2.1.20
   Acyl carrier protein + ATP + Tetradecanoate (n-C14:0) → AMP + Myristoyl-ACP (n-C14:0ACP) + Diphosphate  (cytosol)
   Genes: WP_040830324.1

33. Acyl-[acyl-carrier-protein] synthetase  (n-C14:1) (AACPS2), EC 6.2.1.20
   Acyl carrier protein + ATP + Tetradecenoate (n-C14:1) → AMP + Diphosphate + Cis-tetradec-7-enoyl-[acyl-carrier protein] (n-C14:1)  (cytosol)
   Genes: WP_040830324.1

34. 3-oxoacyl-[acyl-carrier-protein] synthase (n-C16:1) (3OAS161), EC 2.3.1.41
   H+ + Malonyl-[acyl-carrier protein] + Cis-tetradec-7-enoyl-[acyl-carrier protein] (n-C14:1) → 3-oxo-cis-palm-9-eoyl-[acyl-carrier protein] + Acyl carrier protein + CO2  (cytosol)
   Genes: WP_040829122.1 or WP_040832616.1

35. 3-oxoacyl-[acyl-carrier-protein] reductase (n-C16:1) (3OAR161), EC 1.1.1.100
   3-oxo-cis-palm-9-eoyl-[acyl-carrier protein] + H+ + NADPH → (R)-3-hydroxy-cis-palm-9-eoyl-[acyl-carrier protein] + NADP+  (cytosol)
   Genes: WP_040825246.1 or WP_040825579.1 or WP_040828267.1 or WP_040829724.1 or WP_083896163.1

36. 3-hydroxyacyl-[acyl-carrier-protein] dehydratase (n-C16:1) (3HAD161), EC 4.2.1.61
   (R)-3-hydroxy-cis-palm-9-eoyl-[acyl-carrier protein] → H2O + Trans-3-cis-9-palmitoleoyl-[acyl-carrier protein]  (cytosol)
   Genes: WP_051194652.1

37. Enoyl-[acyl-carrier-protein] reductase (NADH) (n-C16:1) (EAR161x), EC 1.3.1.9
   H+ + NADH + Trans-3-cis-9-palmitoleoyl-[acyl-carrier protein] → Cis-hexadec-9-enoyl-[acyl-carrier protein] (n-C16:1) + NAD+  (cytosol)
   Genes: WP_040829376.1

38. 3-oxoacyl-[acyl-carrier-protein] synthase (n-C18:1) (3OAS181), EC 2.3.1.179
   H+ + Cis-hexadec-9-enoyl-[acyl-carrier protein] (n-C16:1) + Malonyl-[acyl-carrier protein] → 3-oxo-cis-vacc-11-enoyl-[acyl-carrier protein] + Acyl carrier protein + CO2  (cytosol)
   Genes: WP_040829122.1 or WP_040832616.1

39. 3-oxoacyl-[acyl-carrier-protein] reductase (n-C18:1) (3OAR181), EC 1.1.1.100
   3-oxo-cis-vacc-11-enoyl-[acyl-carrier protein] + H+ + NADPH → (R)-3-hydroxy-cis-vacc-11-enoyl-[acyl-carrier protein] + NADP+  (cytosol)
   Genes: WP_040825246.1 or WP_040825579.1 or WP_040828267.1 or WP_040829724.1 or WP_083896163.1

40. 3-hydroxyacyl-[acyl-carrier-protein] dehydratase (n-C18:1) (3HAD181), EC 4.2.1.61
   (R)-3-hydroxy-cis-vacc-11-enoyl-[acyl-carrier protein] → H2O + Trans-3-cis-11-vacceoyl-[acyl-carrier protein]  (cytosol)
   Genes: WP_051194652.1

41. Enoyl-[acyl-carrier-protein] reductase (NADH) (n-C18:1) (EAR181x), EC 1.3.1.9
   H+ + NADH + Trans-3-cis-11-vacceoyl-[acyl-carrier protein] → NAD+ + Cis-octadec-11-enoyl-[acyl-carrier protein] (n-C18:1)  (cytosol)
   Genes: WP_040829376.1

42. Acyl-[acyl-carrier-protein] synthetase  (n-C16:0) (AACPS3), EC 6.2.1.20
   Acyl carrier protein + ATP + Hexadecanoate (n-C16:0) → AMP + Palmitoyl-ACP (n-C16:0ACP) + Diphosphate  (cytosol)
   Genes: WP_040830324.1

43. Acyl-[acyl-carrier-protein] synthetase  (n-C16:1) (AACPS4)
   Acyl carrier protein + ATP + Hexadecenoate (n-C16:1) → AMP + Cis-hexadec-9-enoyl-[acyl-carrier protein] (n-C16:1) + Diphosphate  (cytosol)
   Genes: WP_040830324.1

44. Acyl-[acyl-carrier-protein] synthetase  (n-C18:1) (AACPS5)
   Acyl carrier protein + ATP + Octadecenoate (n-C18:1) → AMP + Cis-octadec-11-enoyl-[acyl-carrier protein] (n-C18:1) + Diphosphate  (cytosol)
   Genes: WP_040830324.1

45. Acyl-[acyl-carrier-protein] synthetase  (n-C18:0) (AACPS6), EC 6.2.1.20
   Acyl carrier protein + ATP + Octadecanoate (n-C18:0) → AMP + Octadecanoyl-ACP (n-C18:0ACP) + Diphosphate  (cytosol)
   Genes: WP_040830324.1

46. Acyl-[acyl-carrier-protein] synthetase  (n-C12:0) (AACPS7), EC 6.2.1.
   Acyl carrier protein + ATP + Dodecanoate (n-C12:0) → AMP + Dodecanoyl-ACP (n-C12:0ACP) + Diphosphate  (cytosol)
   Genes: WP_040830324.1

47. Acyl-[acyl-carrier-protein] synthetase  (n-C10:0) (AACPS8), EC 6.2.1.20
   Acyl carrier protein + ATP + Decanoate (n-C10:0) → AMP + Decanoyl-ACP (n-C10:0ACP) + Diphosphate  (cytosol)
   Genes: WP_040830324.1

48. Acyl-[acyl-carrier-protein] synthetase  (n-C8:0) (AACPS9), EC 6.2.1.
   Acyl carrier protein + ATP + Octanoate (n-C8:0) → AMP + Octanoyl-ACP (n-C8:0ACP) + Diphosphate  (cytosol)
   Genes: WP_040830324.1

49. Trans-2-decenoyl-ACP isomerase (T2DECAI)
   Trans-Dec-2-enoyl-[acyl-carrier protein] ⇌ Cis-dec-3-enoyl-[acyl-carrier protein] (n-C10:1)  (cytosol)

50. 3-oxoacyl-[acyl-carrier-protein] synthase (n-C12:1) (3OAS121), EC 2.3.1.41
   Cis-dec-3-enoyl-[acyl-carrier protein] (n-C10:1) + H+ + Malonyl-[acyl-carrier protein] → 3-oxo-cis-dodec-5-enoyl-[acyl-carrier protein] + Acyl carrier protein + CO2  (cytosol)
   Genes: WP_040829122.1 or WP_040832616.1

51. 3-oxoacyl-[acyl-carrier-protein] reductase (n-C12:1) (3OAR121), EC 1.1.1.100
   3-oxo-cis-dodec-5-enoyl-[acyl-carrier protein] + H+ + NADPH → (R)-3-hydroxy-cis-dodec-5-enoyl-[acyl-carrier protein] + NADP+  (cytosol)
   Genes: WP_040825246.1 or WP_040825579.1 or WP_040828267.1 or WP_040829724.1 or WP_083896163.1

52. 3-hydroxyacyl-[acyl-carrier-protein] dehydratase (n-C12:1) (3HAD121), EC 4.2.1.61
   (R)-3-hydroxy-cis-dodec-5-enoyl-[acyl-carrier protein] → H2O + Trans-3-cis-5-dodecenoyl-[acyl-carrier protein]  (cytosol)
   Genes: WP_051194652.1

53. Enoyl-[acyl-carrier-protein] reductase (NADH) (n-C12:1) (EAR121x), EC 1.3.1.9
   H+ + NADH + Trans-3-cis-5-dodecenoyl-[acyl-carrier protein] → Cis-dodec-5-enoyl-[acyl-carrier protein] (n-C12:1) + NAD+  (cytosol)
   Genes: WP_040829376.1

54. 3-oxoacyl-[acyl-carrier-protein] synthase (n-C14:1) (3OAS141), EC 2.3.1.41
   Cis-dodec-5-enoyl-[acyl-carrier protein] (n-C12:1) + H+ + Malonyl-[acyl-carrier protein] → 3-oxo-cis-myristol-7-eoyl-[acyl-carrier protein] + Acyl carrier protein + CO2  (cytosol)
   Genes: WP_040829122.1 or WP_040832616.1

55. 3-oxoacyl-[acyl-carrier-protein] reductase (n-C14:1) (3OAR141), EC 1.1.1.100
   3-oxo-cis-myristol-7-eoyl-[acyl-carrier protein] + H+ + NADPH → (R)-3-hydroxy-cis-myristol-7-eoyl-[acyl-carrier protein] + NADP+  (cytosol)
   Genes: WP_040825246.1 or WP_040825579.1 or WP_040828267.1 or WP_040829724.1 or WP_083896163.1

56. 3-hydroxyacyl-[acyl-carrier-protein] dehydratase (n-C14:1) (3HAD141), EC 4.2.1.61
   (R)-3-hydroxy-cis-myristol-7-eoyl-[acyl-carrier protein] → H2O + Trans-3-cis-7-myristoleoyl-[acyl-carrier protein]  (cytosol)
   Genes: WP_051194652.1

57. Enoyl-[acyl-carrier-protein] reductase (NADH) (n-C14:1) (EAR141x), EC 1.3.1.9
   H+ + NADH + Trans-3-cis-7-myristoleoyl-[acyl-carrier protein] → NAD+ + Cis-tetradec-7-enoyl-[acyl-carrier protein] (n-C14:1)  (cytosol)
   Genes: WP_040829376.1

58. D-alanine-D-alanine ligase (reversible) (ALAALAr), EC 6.3.2.4
   2 D-Alanine + ATP ⇌ ADP + D-Alanyl-D-alanine + H+ + Phosphate  (cytosol)
   Genes: WP_040826332.1

59. UDP-N-acetylmuramoyl-L-alanyl-D-glutamyl-meso-2,6-diaminopimeloyl-D-alanyl-D-alanine synthetase (UGMDDS), EC 6.3.2.10
   D-Alanyl-D-alanine + ATP + UDP-N-acetylmuramoyl-L-alanyl-D-gamma-glutamyl-meso-2,6-diaminopimelate → ADP + H+ + Phosphate + UDP-N-acetylmuramoyl-L-alanyl-D-glutamyl-meso-2,6-diaminopimeloyl-D-alanyl-D-alanine  (cytosol)
   Genes: WP_040821137.1

60. Phospho-N-acetylmuramoyl-pentapeptide-transferase (meso-2,6-diaminopimelate) (PAPPT3), EC 2.7.8.13
   Undecaprenyl phosphate + UDP-N-acetylmuramoyl-L-alanyl-D-glutamyl-meso-2,6-diaminopimeloyl-D-alanyl-D-alanine → Undecaprenyl-diphospho-N-acetylmuramoyl-L-alanyl-D-glutamyl-meso-2,6-diaminopimeloyl-D-alanyl-D-alanine + UMP  (cytosol)
   Genes: WP_040821139.1

61. UDP-N-acetylglucosamine-N-acetylmuramyl-(pentapeptide)pyrophosphoryl-undecaprenol N-acetylglucosamine transferase (UAGPT3), EC 2.4.1.227
   UDP-N-acetyl-D-glucosamine + Undecaprenyl-diphospho-N-acetylmuramoyl-L-alanyl-D-glutamyl-meso-2,6-diaminopimeloyl-D-alanyl-D-alanine → H+ + Undecaprenyl-diphospho-N-acetylmuramoyl-(N-acetylglucosamine)-L-ala-D-glu-meso-2,6-diaminopimeloyl-D-ala-D-ala + UDP  (cytosol)
   Genes: WP_040821451.1

62. Fatty-acid-CoA ligase (decanoate transport via vectoral Co-A coupling) (FACOAL100t2pp)
   ATP [cytosol] + CoA [cytosol] + Decanoate (n-C10:0) [periplasm] + H+ [periplasm] → AMP [cytosol] + Decanoyl-CoA (n-C10:0CoA) [cytosol] + H+ [cytosol] + Diphosphate [cytosol]
   Genes: WP_040817921.1 or WP_040818393.1 or WP_040819826.1 or WP_040820629.1 or WP_040822691.1 or WP_040824836.1 or WP_040826601.1 or WP_040827194.1 or WP_040828268.1 or WP_040831412.1 or WP_051193334.1 or WP_051194362.1

63. Fatty-acid-CoA thioesterase (decanoate) (FACOAE100), EC 3.1.2.2
   Decanoyl-CoA (n-C10:0CoA) + H2O → CoA + Decanoate (n-C10:0) + H+  (cytosol)
   Genes: WP_051194387.1

64. Fatty-acid-CoA ligase (dodecanoate transport via vectoral Co-A coupling) (FACOAL120t2pp)
   ATP [cytosol] + CoA [cytosol] + Dodecanoate (n-C12:0) [periplasm] + H+ [periplasm] → AMP [cytosol] + Dodecanoyl-CoA (n-C12:0CoA) [cytosol] + H+ [cytosol] + Diphosphate [cytosol]
   Genes: WP_040817921.1 or WP_040818393.1 or WP_040819826.1 or WP_040820629.1 or WP_040822691.1 or WP_040824836.1 or WP_040826601.1 or WP_040827194.1 or WP_040828268.1 or WP_040831412.1 or WP_051193334.1 or WP_051194362.1

65. Fatty-acid-CoA thioesterase (dodecanoate) (FACOAE120), EC 3.1.2.2
   Dodecanoyl-CoA (n-C12:0CoA) + H2O → CoA + Dodecanoate (n-C12:0) + H+  (cytosol)
   Genes: WP_051194387.1

66. Fatty-acid-CoA ligase (tetradecanoate transport via vectoral Co-A coupling) (FACOAL140t2pp)
   ATP [cytosol] + CoA [cytosol] + H+ [periplasm] + Tetradecanoate (n-C14:0) [periplasm] → AMP [cytosol] + H+ [cytosol] + Diphosphate [cytosol] + Tetradecanoyl-CoA (n-C14:0CoA) [cytosol]
   Genes: WP_040817921.1 or WP_040818393.1 or WP_040819826.1 or WP_040820629.1 or WP_040822691.1 or WP_040824836.1 or WP_040826601.1 or WP_040827194.1 or WP_040828268.1 or WP_040831412.1 or WP_051193334.1 or WP_051194362.1

67. Fatty-acid-CoA thioesterase (tetradecanoate) (FACOAE140), EC 3.1.2.2
   H2O + Tetradecanoyl-CoA (n-C14:0CoA) → CoA + H+ + Tetradecanoate (n-C14:0)  (cytosol)
   Genes: WP_040821530.1 or WP_051194387.1

68. Fatty-acid-CoA ligase (tetradecenoate transport via vectoral Co-A coupling) (FACOAL141t2pp)
   ATP [cytosol] + CoA [cytosol] + H+ [periplasm] + Tetradecenoate (n-C14:1) [periplasm] → AMP [cytosol] + H+ [cytosol] + Diphosphate [cytosol] + Tetradecenoyl-CoA (n-C14:1CoA) [cytosol]
   Genes: WP_040817921.1 or WP_040818393.1 or WP_040819826.1 or WP_040820629.1 or WP_040822691.1 or WP_040824836.1 or WP_040828268.1 or WP_040831412.1 or WP_051193334.1 or WP_051194362.1

69. Fatty-acid-CoA thioesterase (tetradecenoate) (FACOAE141)
   H2O + Tetradecenoyl-CoA (n-C14:1CoA) → CoA + H+ + Tetradecenoate (n-C14:1)  (cytosol)
   Genes: WP_051194387.1

70. Fatty-acid-CoA ligase (hexadecanoate transport via vectoral Co-A coupling) (FACOAL160t2pp)
   ATP [cytosol] + CoA [cytosol] + H+ [periplasm] + Hexadecanoate (n-C16:0) [periplasm] → AMP [cytosol] + H+ [cytosol] + Palmitoyl-CoA (n-C16:0CoA) [cytosol] + Diphosphate [cytosol]
   Genes: WP_040817921.1 or WP_040818393.1 or WP_040819826.1 or WP_040820629.1 or WP_040822691.1 or WP_040824836.1 or WP_040826601.1 or WP_040827194.1 or WP_040828268.1 or WP_040831412.1 or WP_051193334.1 or WP_051194362.1

71. Fatty-acid-CoA thioesterase (hexadecanoate) (FACOAE160), EC 3.1.2.22
   H2O + Palmitoyl-CoA (n-C16:0CoA) → CoA + H+ + Hexadecanoate (n-C16:0)  (cytosol)
   Genes: WP_040821530.1 or WP_051194387.1

72. Fatty-acid-CoA ligase (hexadecenoate transport via vectoral Co-A coupling) (FACOAL161t2pp)
   ATP [cytosol] + CoA [cytosol] + H+ [periplasm] + Hexadecenoate (n-C16:1) [periplasm] → AMP [cytosol] + H+ [cytosol] + Hexadecenoyl-CoA (n-C16:1CoA) [cytosol] + Diphosphate [cytosol]
   Genes: WP_040817921.1 or WP_040818393.1 or WP_040819826.1 or WP_040820629.1 or WP_040822691.1 or WP_040824836.1 or WP_040828268.1 or WP_040831412.1 or WP_051193334.1 or WP_051194362.1

73. Fatty-acid-CoA thioesterase (hexadecenoate) (FACOAE161)
   H2O + Hexadecenoyl-CoA (n-C16:1CoA) → CoA + H+ + Hexadecenoate (n-C16:1)  (cytosol)
   Genes: WP_051194387.1

74. Fatty-acid-CoA ligase (octadecanoate transport via vectoral Co-A coupling) (FACOAL180t2pp)
   ATP [cytosol] + CoA [cytosol] + H+ [periplasm] + Octadecanoate (n-C18:0) [periplasm] → AMP [cytosol] + H+ [cytosol] + Diphosphate [cytosol] + Stearoyl-CoA (n-C18:0CoA) [cytosol]
   Genes: WP_040817921.1 or WP_040818393.1 or WP_040819826.1 or WP_040820629.1 or WP_040822691.1 or WP_040824836.1 or WP_040828268.1 or WP_040831412.1 or WP_051193334.1 or WP_051194362.1

75. Fatty-acid-CoA thioesterase (octadecanoate) (FACOAE180), EC 3.1.2.2
   H2O + Stearoyl-CoA (n-C18:0CoA) → CoA + H+ + Octadecanoate (n-C18:0)  (cytosol)
   Genes: WP_040821530.1 or WP_051194387.1

76. Fatty-acid-CoA ligase (octadecenoate transport via vectoral Co-A coupling) (FACOAL181t2pp)
   ATP [cytosol] + CoA [cytosol] + H+ [periplasm] + Octadecenoate (n-C18:1) [periplasm] → AMP [cytosol] + H+ [cytosol] + Octadecenoyl-CoA (n-C18:1CoA) [cytosol] + Diphosphate [cytosol]
   Genes: WP_040817921.1 or WP_040818393.1 or WP_040819826.1 or WP_040820629.1 or WP_040822691.1 or WP_040824836.1 or WP_040828268.1 or WP_040831412.1 or WP_051193334.1 or WP_051194362.1

77. Fatty-acid-CoA thioesterase (octadecenoate) (FACOAE181)
   H2O + Octadecenoyl-CoA (n-C18:1CoA) → CoA + H+ + Octadecenoate (n-C18:1)  (cytosol)
   Genes: WP_051194387.1

78. Fatty-acid-CoA ligase (hexanoate transport via vectoral Co-A coupling) (FACOAL60t2pp)
   ATP [cytosol] + CoA [cytosol] + H+ [periplasm] + Hexanoate (n-C6:0) [periplasm] → AMP [cytosol] + H+ [cytosol] + Hexanoyl-CoA (n-C6:0CoA) [cytosol] + Diphosphate [cytosol]
   Genes: WP_040817921.1 or WP_040818393.1 or WP_040819826.1 or WP_040820629.1 or WP_040822691.1 or WP_040824836.1 or WP_040826601.1 or WP_040827194.1 or WP_040828268.1 or WP_040831412.1 or WP_051193334.1 or WP_051194362.1

79. Fatty-acid-CoA thioesterase (hexanoate) (FACOAE60)
   H2O + Hexanoyl-CoA (n-C6:0CoA) → CoA + H+ + Hexanoate (n-C6:0)  (cytosol)
   Genes: WP_051194387.1

80. Fatty-acid-CoA ligase (octanoate transport via vectoral Co-A coupling) (FACOAL80t2pp)
   ATP [cytosol] + CoA [cytosol] + H+ [periplasm] + Octanoate (n-C8:0) [periplasm] → AMP [cytosol] + H+ [cytosol] + Octanoyl-CoA (n-C8:0CoA) [cytosol] + Diphosphate [cytosol]
   Genes: WP_040817921.1 or WP_040818393.1 or WP_040819826.1 or WP_040820629.1 or WP_040822691.1 or WP_040824836.1 or WP_040826601.1 or WP_040827194.1 or WP_040828268.1 or WP_040831412.1 or WP_051193334.1 or WP_051194362.1

81. Fatty-acid-CoA thioesterase (octanoate) (FACOAE80)
   H2O + Octanoyl-CoA (n-C8:0CoA) → CoA + H+ + Octanoate (n-C8:0)  (cytosol)
   Genes: WP_051194387.1

82. Glucosamine-1-phosphate N-acetyltransferase (G1PACT), EC 2.3.1.157
   Acetyl-CoA + D-Glucosamine 1-phosphate → N-Acetyl-D-glucosamine 1-phosphate + CoA + H+  (cytosol)
   Genes: WP_040827916.1

83. UDP-N-acetylglucosamine diphosphorylase (UAGDP), EC 2.7.7.23
   N-Acetyl-D-glucosamine 1-phosphate + H+ + UTP → Diphosphate + UDP-N-acetyl-D-glucosamine  (cytosol)
   Genes: WP_040827916.1

84. UDP-N-acetylglucosamine 1-carboxyvinyltransferase (UAGCVT), EC 2.5.1.7
   Phosphoenolpyruvate + UDP-N-acetyl-D-glucosamine → Phosphate + UDP-N-acetyl-3-O-(1-carboxyvinyl)-D-glucosamine  (cytosol)
   Genes: WP_040819763.1

85. UDP-N-acetylenolpyruvoylglucosamine reductase (UAPGR), EC 1.3.1.98
   H+ + NADPH + UDP-N-acetyl-3-O-(1-carboxyvinyl)-D-glucosamine → NADP+ + UDP-N-acetylmuramate  (cytosol)
   Genes: WP_083896027.1

86. UDP-N-acetylmuramoyl-L-alanine synthetase (UAMAS), EC 6.3.2.8
   L-Alanine + ATP + UDP-N-acetylmuramate → ADP + H+ + Phosphate + UDP-N-acetylmuramoyl-L-alanine  (cytosol)
   Genes: WP_040821453.1

87. UDP-N-acetylmuramoyl-L-alanyl-D-glutamate synthetase (UAMAGS), EC 6.3.2.9
   ATP + D-Glutamate + UDP-N-acetylmuramoyl-L-alanine → ADP + H+ + Phosphate + UDP-N-acetylmuramoyl-L-alanyl-D-glutamate  (cytosol)
   Genes: WP_040821142.1

88. UDP-N-acetylmuramoyl-L-alanyl-D-glutamyl-meso-2,6-diaminopimelate synthetase (UAAGDS), EC 6.3.2.13
   Meso-2,6-Diaminoheptanedioate + ATP + UDP-N-acetylmuramoyl-L-alanyl-D-glutamate → ADP + H+ + Phosphate + UDP-N-acetylmuramoyl-L-alanyl-D-gamma-glutamyl-meso-2,6-diaminopimelate  (cytosol)
   Genes: WP_040817820.1 or WP_085997693.1

89. Alpha-D-glucose cytidylyltransferase (G1PCTYT), EC 2.7.7.33
   CTP + D-Glucose 1-phosphate + H+ ⇌ Diphosphate + CDP-glucose  (cytosol)

90. CDP glucose 4 6 dehydratase (CDPGLC46DH), EC 4.2.1.45
   CDP-glucose → H2O + CDP-4-dehydro-6-deoxy-D-glucose  (cytosol)

91. CDP 4 dehydro 6 deoxyglucose reductase (CDP4D6DGLCRx)
   H+ + NADH + CDP-4-dehydro-6-deoxy-D-glucose → H2O + NAD+ + CDP-4-dehydro-3-6-dideoxy-D-glucose  (cytosol)

92. CDP abequose synthase (CDPABEQS)
   H+ + NADH + CDP-4-dehydro-3-6-dideoxy-D-glucose → NAD+ + CDP-abequose  (cytosol)

93. Glucose-1-phosphate thymidylyltransferase (G1PTT), EC 2.7.7.24
   DTTP + D-Glucose 1-phosphate + H+ → DTDPglucose + Diphosphate  (cytosol)
   Genes: WP_040817320.1

94. DTDPglucose 4,6-dehydratase (TDPGDH), EC 4.2.1.46
   DTDPglucose → DTDP-4-dehydro-6-deoxy-D-glucose + H2O  (cytosol)
   Genes: WP_040817333.1 or WP_040817392.1 or WP_040831067.1

95. DTDP-4-dehydrorhamnose 3,5-epimerase (TDPDRE), EC 5.1.3.13
   DTDP-4-dehydro-6-deoxy-D-glucose → DTDP-4-dehydro-6-deoxy-L-mannose  (cytosol)
   Genes: WP_040817317.1

96. DTDP-4-dehydrorhamnose reductase (TDPDRR), EC 1.1.1.133
   DTDP-4-dehydro-6-deoxy-L-mannose + H+ + NADPH → DTDP-L-rhamnose + NADP+  (cytosol)
   Genes: WP_083895943.1

97. UTP-glucose-1-phosphate uridylyltransferase (irreversible) (GALUi), EC 2.7.7.9
   D-Glucose 1-phosphate + H+ + UTP → Diphosphate + UDPglucose  (cytosol)
   Genes: WP_040819530.1 or WP_040821164.1

98. UDPglucose 6-dehydrogenase (UDPGD), EC 1.1.1.22
   H2O + 2 NAD+ + UDPglucose → 3 H+ + 2 NADH + UDP-D-glucuronate  (cytosol)
   Genes: WP_040828833.1

99. Glutamine-fructose-6-phosphate transaminase (GF6PTA), EC 2.6.1.16
   D-Fructose 6-phosphate + L-Glutamine → D-Glucosamine 6-phosphate + L-Glutamate  (cytosol)
   Genes: WP_040819194.1 or WP_040821772.1 or WP_083896032.1

100. Phosphoglucosamine mutase (PGAMT), EC 5.4.2.10
   D-Glucosamine 1-phosphate ⇌ D-Glucosamine 6-phosphate  (cytosol)

101. Glutamate racemase (GLUR), EC 5.1.1.3
   D-Glutamate ⇌ L-Glutamate  (cytosol)
   Genes: WP_040819442.1

102. Mannose-1-phosphate guanylyltransferase (GDP) (MAN1PT2), EC 2.7.7.22
   GDP + H+ + D-Mannose 1-phosphate → GDP-D-mannose + Phosphate  (cytosol)
   Genes: WP_051193582.1

103. GDP-mannose mannosyl hydrolase (GDPMNH)
   GDP-D-mannose + H2O → GDP + H+ + D-Mannose  (cytosol)

104. Murein D,D-carboxypeptidase (murein5p3p) (periplasm) (MDDCP5ex), EC 3.4.16.4
   H2O + Two linked disacharide pentapeptide and tripeptide murein units (uncrosslinked, middle of chain) → D-Alanine + Two linked disacharide tetrapeptide and tripeptide murein units (uncrosslinked, middle of chain)  (extracellular space)
   Genes: WP_051192944.1

105. Myo-inositol 1-phosphatase (MI1PP), EC 3.1.3.25
   H2O + 1D-myo-Inositol 1-phosphate → Myo-Inositol + Phosphate  (cytosol)
   Genes: WP_040821514.1 or WP_083895740.1

106. Murein polymerizing transglycosylase (MPTGex)
   2 Undecaprenyl-diphospho-N-acetylmuramoyl-(N-acetylglucosamine)-L-ala-D-glu-meso-2,6-diaminopimeloyl-D-ala-D-ala → 2 H+ + Two linked disacharide pentapeptide murein units (uncrosslinked, middle of chain) + 2 Undecaprenyl diphosphate  (extracellular space)
   Genes: WP_083896117.1

107. Murein crosslinking transpeptidase 1A:(A2pm->D-ala) (periplasm) (MCTP1Aex)
   Two linked disacharide pentapeptide murein units (uncrosslinked, middle of chain) → D-Alanine + Two disacharide linked murein units, pentapeptide crosslinked tetrapeptide (A2pm->D-ala) (middle of chain)  (extracellular space)
   Genes: WP_083896117.1

108. Murein D,D-carboxypeptidase (murein5px4p) (periplasm) (MDDCP1ex), EC 3.4.16.4
   H2O + Two disacharide linked murein units, pentapeptide crosslinked tetrapeptide (A2pm->D-ala) (middle of chain) → D-Alanine + Two disacharide linked murein units, tetrapeptide corsslinked tetrapeptide (A2pm->D-ala) (middle of chain)  (extracellular space)
   Genes: WP_051192944.1

109. Murein crosslinking transpeptidase 1B:(A2pm->A2pm) (periplasm) (MCTP1Bex)
   Two linked disacharide pentapeptide murein units (uncrosslinked, middle of chain) → D-Alanyl-D-alanine + Two disacharide linked murein units, pentapeptide corsslinked tripeptide (A2pm->A2pm) (middle of chain)  (extracellular space)
   Genes: WP_083896117.1

110. Murein D,D-carboxypeptidase (murein5p5p) (periplasm) (MDDCP3ex), EC 3.4.16.4
   H2O + Two linked disacharide pentapeptide murein units (uncrosslinked, middle of chain) → D-Alanine + Two linked disacharide pentapeptide and tetrapeptide murein units (uncrosslinked, middle of chain)  (extracellular space)
   Genes: WP_051192944.1

111. Murein D,D-carboxypeptidase (murein5p4p) (periplasm) (MDDCP4ex), EC 3.4.16.4
   H2O + Two linked disacharide pentapeptide and tetrapeptide murein units (uncrosslinked, middle of chain) → D-Alanine + Two linked disacharide tetrapeptide murein units (uncrosslinked, middle of chain)  (extracellular space)
   Genes: WP_051192944.1

112. Murein polymerizing transglycosylase 2 (three linked units) (MPTG2ex)
   Two linked disacharide pentapeptide murein units (uncrosslinked, middle of chain) + Undecaprenyl-diphospho-N-acetylmuramoyl-(N-acetylglucosamine)-L-ala-D-glu-meso-2,6-diaminopimeloyl-D-ala-D-ala → H+ + Three linked disacharide pentapeptide murein units (uncrosslinked, middle of chain) + Undecaprenyl diphosphate  (extracellular space)
   Genes: WP_083896117.1

113. Murein crosslinking transpeptidase 1A:(A2pm->D-ala) (periplasm) (MCTP2Aex)
   Three linked disacharide pentapeptide murein units (uncrosslinked, middle of chain) → 2 D-Alanine + Three disacharide linked murein units (pentapeptide crosslinked tetrapeptide (A2pm->D-ala) tetrapeptide corsslinked tetrapeptide (A2pm->D-ala)) (middle of chain)  (extracellular space)
   Genes: WP_083896117.1

114. Murein D,D-carboxypeptidase (murein5px4px4p) (periplasm) (MDDCP2ex), EC 3.4.16.4
   H2O + Three disacharide linked murein units (pentapeptide crosslinked tetrapeptide (A2pm->D-ala) tetrapeptide corsslinked tetrapeptide (A2pm->D-ala)) (middle of chain) → D-Alanine + Three disacharide linked murein units (tetrapeptide crosslinked tetrapeptide (A2pm->D-ala) & tetrapeptide corsslinked tetrapeptide (A2pm->D-ala)) (middle of chain)  (extracellular space)
   Genes: WP_051192944.1

115. Undecaprenyl-diphosphatase (periplasm) (UDCPDPex)
   H2O + Undecaprenyl diphosphate → H+ + Phosphate + Undecaprenyl phosphate  (extracellular space)
   Genes: WP_040818646.1

116. O-antigen Acetyl-Transferase (OACT)
   Acetyl-CoA + Undecaprenyl diphosphate galactose-rhamnose-mannose-abequose → CoA + Undecaprenyl diphosphate galactose-rhamnose-mannose-abequose-acetyl  (cytosol)

117. Undecaprenyl-diphosphatase (UDCPDP)
   H2O + Undecaprenyl diphosphate → H+ + Phosphate + Undecaprenyl phosphate  (cytosol)
   Genes: WP_040818646.1 or WP_040820698.1